Regulon: Migut.K01158 targets
Species: Mimulus guttatus
Database: PlantRegMap
Method: promoter scan with the factor's binding motif, no further support

Genes with the motif in their promoter (459):
Migut.A00144 Migut.A00273 Migut.A00274 Migut.A00304 Migut.A00305 Migut.A00365 Migut.A00371 Migut.A00377 Migut.A00499 Migut.A00515 Migut.A00557 Migut.A00561 Migut.A00634 Migut.A00695 Migut.A00834 Migut.A00859 Migut.A00881 Migut.A00969 Migut.A00980 Migut.A01027 Migut.A01188 Migut.A01215 Migut.A01235 Migut.B00126 Migut.B00406
Migut.B00500 Migut.B00503 Migut.B00636 Migut.B00723 Migut.B00778 Migut.B01001 Migut.B01051 Migut.B01138 Migut.B01161 Migut.B01165 Migut.B01383 Migut.B01413 Migut.B01434 Migut.B01536 Migut.B01855 Migut.C00010 Migut.C00019 Migut.C00079 Migut.C00097 Migut.C00098 Migut.C00099 Migut.C00100 Migut.C00101 Migut.C00102 Migut.C00103
Migut.C00104 Migut.C00105 Migut.C00106 Migut.C00107 Migut.C00108 Migut.C00109 Migut.C00110 Migut.C00111 Migut.C00112 Migut.C00113 Migut.C00114 Migut.C00115 Migut.C00116 Migut.C00117 Migut.C00118 Migut.C00119 Migut.C00120 Migut.C00121 Migut.C00122 Migut.C00123 Migut.C00126 Migut.C00127 Migut.C00128 Migut.C00130 Migut.C00163
Migut.C00242 Migut.C00243 Migut.C00244 Migut.C00245 Migut.C00246 Migut.C00247 Migut.C00248 Migut.C00249 Migut.C00251 Migut.C00252 Migut.C00254 Migut.C00255 Migut.C00256 Migut.C00257 Migut.C00258 Migut.C00259 Migut.C00260 Migut.C00304 Migut.C00423 Migut.C00543 Migut.C00592 Migut.C00599 Migut.C00742 Migut.C00768 Migut.C00776
Migut.C00846 Migut.C00887 Migut.C00930 Migut.C00995 Migut.C00997 Migut.C01031 Migut.C01079 Migut.C01151 Migut.C01198 Migut.C01298 Migut.C01335 Migut.D00110 Migut.D00120 Migut.D00206 Migut.D00252 Migut.D00253 Migut.D00332 Migut.D00344 Migut.D00434 Migut.D00444 Migut.D00697 Migut.D00708 Migut.D00881 Migut.D00899 Migut.D00919
Migut.D00920 Migut.D01073 Migut.D01074 Migut.D01236 Migut.D01303 Migut.D01442 Migut.D01447 Migut.D01502 Migut.D01526 Migut.D01535 Migut.D01551 Migut.D01772 Migut.D01809 Migut.D01830 Migut.D01837 Migut.D01876 Migut.D01979 Migut.D02044 Migut.D02270 Migut.D02352 Migut.D02364 Migut.D02435 Migut.D02546 Migut.E00075 Migut.E00077
Migut.E00160 Migut.E00173 Migut.E00186 Migut.E00337 Migut.E00362 Migut.E00411 Migut.E00583 Migut.E00606 Migut.E00729 Migut.E00736 Migut.E00781 Migut.E00813 Migut.E00846 Migut.E00859 Migut.E00904 Migut.E00964 Migut.E01004 Migut.E01005 Migut.E01012 Migut.E01039 Migut.E01040 Migut.E01239 Migut.E01247 Migut.E01304 Migut.E01527
Migut.E01569 Migut.E01592 Migut.E01661 Migut.E01685 Migut.E01691 Migut.E01697 Migut.F00084 Migut.F00164 Migut.F00204 Migut.F00230 Migut.F00248 Migut.F00254 Migut.F00255 Migut.F00261 Migut.F00364 Migut.F00409 Migut.F00447 Migut.F00592 Migut.F00667 Migut.F00910 Migut.F00913 Migut.F00929 Migut.F00992 Migut.F00999 Migut.F01187
Migut.F01205 Migut.F01246 Migut.F01347 Migut.F01388 Migut.F01503 Migut.F01570 Migut.F01655 Migut.F01896 Migut.F01897 Migut.F01995 Migut.G00357 Migut.G00520 Migut.G00570 Migut.G00662 Migut.G00844 Migut.G00848 Migut.G00881 Migut.G00885 Migut.G00889 Migut.G00891 Migut.G01073 Migut.G01221 Migut.G01271 Migut.H00032 Migut.H00116
Migut.H00265 Migut.H00368 Migut.H00498 Migut.H00539 Migut.H00557 Migut.H00580 Migut.H00679 Migut.H00746 Migut.H00812 Migut.H00885 Migut.H00913 Migut.H00948 Migut.H01035 Migut.H01073 Migut.H01081 Migut.H01091 Migut.H01103 Migut.H01150 Migut.H01179 Migut.H01282 Migut.H01341 Migut.H01414 Migut.H01473 Migut.H01502 Migut.H01558
Migut.H01717 Migut.H01800 Migut.H01814 Migut.H01833 Migut.H01835 Migut.H01887 Migut.H02092 Migut.H02173 Migut.H02220 Migut.H02281 Migut.H02313 Migut.H02427 Migut.H02482 Migut.H02494 Migut.H02531 Migut.H02556 Migut.H02559 Migut.I00044 Migut.I00244 Migut.I00399 Migut.I00763 Migut.I00769 Migut.I00878 Migut.I00946 Migut.I01166
Migut.J00012 Migut.J00075 Migut.J00103 Migut.J00161 Migut.J00266 Migut.J00338 Migut.J00339 Migut.J00384 Migut.J00400 Migut.J00423 Migut.J00479 Migut.J00484 Migut.J00618 Migut.J00655 Migut.J00657 Migut.J00688 Migut.J00707 Migut.J00720 Migut.J00741 Migut.J00809 Migut.J00875 Migut.J00919 Migut.J00943 Migut.J00991 Migut.J01115
Migut.J01153 Migut.J01241 Migut.J01243 Migut.J01244 Migut.J01252 Migut.J01281 Migut.J01292 Migut.J01456 Migut.J01679 Migut.J01700 Migut.J01702 Migut.J01750 Migut.J01760 Migut.J01842 Migut.J01882 Migut.K00037 Migut.K00038 Migut.K00056 Migut.K00346 Migut.K00397 Migut.K00509 Migut.K00809 Migut.K00836 Migut.K00914 Migut.K00966
Migut.K00988 Migut.K01000 Migut.K01017 Migut.K01098 Migut.K01111 Migut.K01255 Migut.K01304 Migut.K01396 Migut.K01447 Migut.L00048 Migut.L00186 Migut.L00195 Migut.L00393 Migut.L00419 Migut.L00529 Migut.L00537 Migut.L00583 Migut.L00651 Migut.L00673 Migut.L00690 Migut.L00727 Migut.L00849 Migut.L01019 Migut.L01060 Migut.L01373
Migut.L01504 Migut.L01572 Migut.L01579 Migut.L01604 Migut.L01712 Migut.L01713 Migut.L01719 Migut.L01767 Migut.L01848 Migut.L01927 Migut.L01950 Migut.L01963 Migut.L01966 Migut.L01997 Migut.M00058 Migut.M00096 Migut.M00148 Migut.M00162 Migut.M00176 Migut.M00240 Migut.M00250 Migut.M00328 Migut.M00400 Migut.M00462 Migut.M00467
Migut.M00501 Migut.M00575 Migut.M00616 Migut.M00733 Migut.M00817 Migut.M00827 Migut.M00962 Migut.M01183 Migut.M01285 Migut.M01339 Migut.M01377 Migut.M01485 Migut.M01495 Migut.M01523 Migut.M01539 Migut.M01605 Migut.M01630 Migut.M01675 Migut.M01676 Migut.M01683 Migut.M01779 Migut.M01866 Migut.M01930 Migut.M01961 Migut.M01998
Migut.N00082 Migut.N00083 Migut.N00240 Migut.N00257 Migut.N00362 Migut.N00398 Migut.N00448 Migut.N00506 Migut.N00595 Migut.N00641 Migut.N00674 Migut.N00710 Migut.N00729 Migut.N00761 Migut.N00808 Migut.N00877 Migut.N00987 Migut.N01263 Migut.N01370 Migut.N01402 Migut.N01466 Migut.N01553 Migut.N01778 Migut.N01835 Migut.N01849
Migut.N01851 Migut.N01988 Migut.N02239 Migut.N02337 Migut.N02369 Migut.N02765 Migut.N02812 Migut.N02942 Migut.N03050 Migut.N03329 Migut.N03338 Migut.N03364 Migut.N03365 Migut.N03366 Migut.O00017 Migut.O00027 Migut.O00273 Migut.O00274 Migut.O00311 Migut.O00351 Migut.O00358 Migut.O00366 Migut.O00391 Migut.O00420 Migut.O00481
Migut.O00499 Migut.O00534 Migut.O00604 Migut.O00636 Migut.O00662 Migut.O00696 Migut.O00817 Migut.O00845 Migut.O00899
